Organism: Formivibrio citricus. Proteins placed by automatic annotation (unreviewed entries).

Other members. Genes: SAMN05660284_01436 (A0A1I4YX07), SAMN05660284_01476 (A0A1I4Z0N5), SAMN05660284_01477 (A0A1I4Z174)

Pathway: Fe-Mo cofactor biosynthesis (cofactor biosynthesis) in Formivibrio citricus.
